# DNA replication - Microbacterium lemovicicum
KEGG pathway mlv03030
Organism: Microbacterium lemovicicum (Prokaryotes > Bacteria > Actinomycetota > Microbacterium)
Projected from a reference pathway through KEGG orthologs, so not all of it need apply to this organism.
Class: Genetic Information Processing > Replication and repair

[Genes]
- polC_1 (CVS47_01266): DNA polymerase III PolC-type [K02342; EC 2.7.7.7]
- polC_2 (CVS47_01926): DNA polymerase III PolC-type [K02342; EC 2.7.7.7]
- dnaE1 (CVS47_01186): DNA polymerase III subunit alpha [K02337; EC 2.7.7.7]
- dnaX_2 (CVS47_02357): DNA polymerase III subunit gamma/tau [K02343; EC 2.7.7.7]
- dnaX_1 (CVS47_02314): DNA polymerase III subunit tau [K02341; EC 2.7.7.7]
- CVS47_01532: hypothetical protein [K02340; EC 2.7.7.7]
- dnaN (CVS47_00002): DNA polymerase III subunit beta [K02338; EC 2.7.7.7]
- dnaB (CVS47_03331): Replicative DNA helicase [K02314; EC 5.6.2.3]
- dnaG (CVS47_01504): DNA primase [K02316; EC 2.7.7.101]
- ssb2 (CVS47_01598): Single-stranded DNA-binding protein 2 [K03111]
- ssb (CVS47_03336): Single-stranded DNA-binding protein [K03111]
- rnhA (CVS47_03029): Ribonuclease H [K03469; EC 3.1.26.4]
- rnhB (CVS47_01643): Ribonuclease HII [K03470; EC 3.1.26.4]
- polA_1 (CVS47_01337): DNA polymerase I [K02335; EC 2.7.7.7]
- ligA (CVS47_01618): DNA ligase [K01972; EC 6.5.1.2]
